chlorophyll a degradation II

Organism: Humulus lupulus
Source: HopCyc enzyme list, placed on PMN pathways by enzyme name (computationally predicted pathway/genome database)

Identifier: PWY-6927
Pathway class: Chlorophyll a Degradation
Linked pathways: chlorophyll a -> chlorophyll cycle
Evidence in the reference record: computational

Summary (from the reference record of this pathway):
General Background Chlorophyll degradation, corresponding to the loss of green color, is an integral part of leaf senescence and fruit ripening [PMID 16113212, 15012204, 10767575, 12675736]. Chlorophyll degradation may follow one of two routes, likely depending on the physiogical context in which it occurs. This pathway, chlorophyll a degradation II, begins in the chloroplast and may be the primary route for chlorophyll degradation in senescing leaves in Arabidopsis thaliana col and other species, such as broccoli (Brassica oleracea) [PMID 19304936, 20727617]. Meanwhile, the chlorophyll a degradation I pathway may be cytosolic and may operate during fruit senescence and in response to pathogens and wounding [PMID 15598807, 18633118]. Both of these pathways appear to lead to the production of a colourless, blue-fluorescing intermediate (primary fluorescent chlorophyll catabolite or pFCC) via the formation of a red chlorophyll catabolite (RCC). Following export of pFCC from the chloroplast, the final steps of chlorophyll catabolism are species-specific and involve a diversity of modifications of pFCC before the catabolites are finally stored in the vacuole in the form of a nonfluorescent chlorophyll catabolite, or NCCs [PMID 15012204, 16448336]. NCCs share a common tetrapyrrolic skeleton with an oxygenolytically opened porphyrin macrocycle, with peripheral, species-specific modification at several side chains within different NCCs. The final conversion of modified FCCs to NCCs is a non-enzymatic reaction catalyzed by the acidic vacuolar pH. About This Pathway In this route of chlorophyll degradation, the magnesium is removed from chlorophyll a prior to the dephytylation step. The first enzyme in this pathway has not been discovered to date, but the pheophyinase (PPH) enzyme catalyzing the second reaction in Arabidopsis thaliana col has been identified and characterized [PMID 19304936]. Evidence for this alternative route was collected after it was observed that the two chlorophyllases that catalyze the first step of the chlorophyll a degradation I variant pathway are not required for chlorophyll breakdown during leaf senescence in Arabidopsis thaliana col [PMID 17996203]. It was also noted that PPH transcript levels are upregulated in senescing Arabidopsis leaves [PMID 19304936]. The next two steps, which are shared by both variant pathways, are decisive in the loss of green colour. The ring-opening of, and production of the first identifiable colourless product pFCC from pheophorbide a requires two proteins from gerontoplasts membranes and stroma. Opening of the ring through oxygenolysis of pheophorbide a is catalyzed by the membrane-localized, nonheme iron-containing monooxygenase, pheophorbide a oxygenase (PaO) which yields red bilin RCC. This compound is channeled to RCCR which further reduces it to form pFCC. Both enzymes use reduced ferredoxin as immediate electron donor [PMID 15012204].

Reaction steps:
1. chlorophyll a + 3 H+ => pheophytin a + Mg2+ (EC 4.99.1.10; RXN-8378)
   enzyme: magnesium dechelatase, encoded by 000338F.G5, 001544F.G20
2. pheophytin a + H2O => pheophorbide a + phytol + 2 H+ (EC 3.1.1.14; RXN-8357)
   enzyme: pheophytinase a, encoded by 001491F.G17, 000360F.G30, 000594F.G3, 000715F.G9, 006191F.G8, 007335F.G8, 000798F.G46, 001438F.G10
   enzyme: Chlorophyllase, encoded by 003307F.G5, 000998F.G40, 007621F.G1
3. pheophorbide a + dioxygen + 2 reduced ferredoxin [iron-sulfur] cluster + 2 H+ => epoxypheophorbide a + H2O + 2 oxidized ferredoxin [iron-sulfur] cluster (RXN-17252)
   enzyme: pheophorbide a oxygenase, encoded by 001574F.G26, 001574F.G29, 003875F.G9, 010372F.G6, 003875F.G8, 001574F.G34, 004860F.G15, 001574F.G41, 001574F.G25, 006311F.G14, 003875F.G5, 001574F.G40, 001574F.G42, 000842F.G6, 000842F.G7, 001574F.G21
4. epoxypheophorbide a + H2O => red chlorophyll catabolite (RXN-17253; spontaneous)
5. red chlorophyll catabolite + 2 reduced ferredoxin [iron-sulfur] cluster + 2 H+ => primary fluorescent chlorophyll catabolite + 2 oxidized ferredoxin [iron-sulfur] cluster (EC 1.3.7.12; RXN-7741)
   enzyme: red chlorophyll catabolite reductase, encoded by 003472F.G5

Genes (30): 000338F.G5, 001544F.G20, 001491F.G17, 000360F.G30, 003307F.G5, 000594F.G3, 000998F.G40, 000715F.G9, 006191F.G8, 007335F.G8, 000798F.G46, 001438F.G10, 007621F.G1, 001574F.G26, 001574F.G29, 003875F.G9, 010372F.G6, 003875F.G8, 001574F.G34, 004860F.G15, 001574F.G41, 001574F.G25, 006311F.G14, 003875F.G5, 001574F.G40, 001574F.G42, 000842F.G6, 000842F.G7, 001574F.G21, 003472F.G5
